Pathway: Transcriptional misregulation in cancer - Mirounga angustirostris (Northern elephant seal)
KEGG pathway mano05202
Organism: Mirounga angustirostris (Northern elephant seal) (Eukaryotes > Animals > Mammals > Carnivora)
The steps and any description are KEGG's general ones. This genome's genes are matched to them by orthology.
Only part of this genome's gene assignments is listed here.
Class: Human Diseases > Cancer: overview

In tumor cells, genes encoding transcription factors (TFs) are often amplified, deleted, rearranged via chromosomal translocation and inversion, or subjected to point mutations that result in a gain- or loss-of- function. In hematopoietic cancers and solid tumors, the translocations and inversions increase or deregulate transcription of the oncogene. Recurrent chromosome translocations generate novel fusion oncoproteins, which are common in myeloid cancers and soft-tissue sarcomas. The fusion proteins have aberrant transcriptional function compared to their wild-type counterparts. These fusion transcription factors alter expression of target genes, and thereby result in a variety of altered cellular properties that contribute to the tumourigenic process.

Interactions and regulation (reference wiring, genes placed by orthology):
* SP1 binds ZBTB17.
* SPI1 induces expression of CD14, ITGAM and FCGR1A.
* RXRA/RXRG binds PPARG.
* SIN3A binds NCOR1.
* NFKBIZ binds NFKB1/RELA.

Genes:
* HPGD (123848083): 15-hydroxyprostaglandin dehydrogenase (NAD) [K00069; EC 1.1.1.141]
* FUT8 (123862203): glycoprotein 6-alpha-L-fucosyltransferase [K00717; EC 2.4.1.68]
* 123863108: leukocyte elastase [K01327; EC 3.4.21.37]
* PLAT (123847977): tissue plasminogen activator [K01343; EC 3.4.21.68]
* PLAU (123846560): urokinase plasminogen activator [K01348; EC 3.4.21.73]
* 123856604: matrix metalloproteinase-3 (stromelysin 1, progelatinase) [K01394; EC 3.4.24.17]
* WNT16 (123835927): wingless-type MMTV integration site family, member 16 [K01558]
* BAX (123855844): apoptosis regulator BAX [K02159]
* NFKB1 (123848357): nuclear factor NF-kappa-B p105 subunit [K02580]
* NGFR (123854104): tumor necrosis factor receptor superfamily member 16 [K02583]
* CD40 (123851850): tumor necrosis factor receptor superfamily member 5 [K03160]
* TRAF1 (123849957): TNF receptor-associated factor 1 [K03172]
* NTRK1 (123845271): neurotrophic tyrosine kinase receptor type 1 [K03176; EC 2.7.10.1]
* ETV7 (123837684): ETS translocation variant 6/7 [K03211]
* ETV6 (123843959): ETS translocation variant 6/7 [K03211]
* POLK (123859104): DNA polymerase kappa [K03511; EC 2.7.7.7]
* PDGFA (123844948): platelet-derived growth factor subunit A [K04359]
* ELK4 (123845976): ETS domain-containing protein Elk-4 [K04376]
* MYC (123858719): Myc proto-oncogene protein [K04377]
* IL1R2 (123851442): interleukin 1 receptor type II [K04387]
* TGFBR2 (123863886): TGF-beta receptor type-2 [K04388; EC 2.7.11.30]
* CD14 (123857184): monocyte differentiation antigen CD14 [K04391]
* GADD45B (123834875): growth arrest and DNA-damage-inducible protein [K04402]
* GADD45G (123849492): growth arrest and DNA-damage-inducible protein [K04402]
* GADD45A (123859503): growth arrest and DNA-damage-inducible protein [K04402]
* TP53 (123854560): tumor protein p53 [K04451]
* MAX (123861701): Max protein [K04453]
* MEF2C (123859811): MADS-box transcription enhancer factor 2C [K04454]
* BCL2L1 (123851657): Bcl-2-like 1 (apoptosis regulator Bcl-X) [K04570]
* NCOR1 (123854482): nuclear receptor co-repressor 1 [K04650]
* SMAD1 (123848197): mothers against decapentaplegic homolog 1 [K04676]
* SP1 (123843705): transcription factor Sp1 [K04684]
* ATM (123857848): serine-protein kinase ATM [K04728; EC 2.7.11.1]
* RELA (123856953): transcription factor p65 [K04735]
* 123854141: interleukin 3 [K04736]
* IL2RB (123843286): interleukin 2 receptor beta [K05069]
* IGF1R (123860923): insulin-like growth factor 1 receptor [K05087; EC 2.7.10.1]
* CSF1R (123863409): macrophage colony-stimulating factor 1 receptor [K05090; EC 2.7.10.1]
* FLT3 (123839188): fms-related tyrosine kinase 3 [K05092; EC 2.7.10.1]
* FLT1 (123839608): FMS-like tyrosine kinase 1 [K05096; EC 2.7.10.1]
* MET (123835365): proto-oncogene tyrosine-protein kinase Met [K05099; EC 2.7.10.1]
* GRIA3 (123849408): glutamate receptor 3 [K05199]
* IL6 (123836050): interleukin 6 [K05405]
* CD86 (123863434): CD86 antigen [K05413]
* CSF2 (123852408): granulocyte-macrophage colony-stimulating factor [K05427]
* IGF1 (123843366): insulin-like growth factor 1 [K05459]
* PTK2 (123858692): focal adhesion kinase 1 [K05725; EC 2.7.10.2]
* PTCRA (123840316): pre T-cell antigen receptor alpha [K06056]
* HDAC2 (123836369): histone deacetylase 1/2 [K06067; EC 3.5.1.98]
* 123836602: histone deacetylase 1/2 [K06067; EC 3.5.1.98]
* HDAC1 (123859840): histone deacetylase 1/2 [K06067; EC 3.5.1.98]
* ITGAM (123844674): integrin alpha M [K06461]
* FCGR1A (123859168): high affinity immunoglobulin gamma Fc receptor I [K06498]
* PROM1 (123848700): prominin 1 [K06532]
* ITGB7 (123843715): integrin beta 7 [K06590]
* CDKN1B (123843953): cyclin-dependent kinase inhibitor 1B [K06624]
* CDKN1A (123837689): cyclin-dependent kinase inhibitor 1A [K06625]
* CCNA1 (123839198): cyclin-A [K06627]
* CCNA2 (123848272): cyclin-A [K06627]
* 123848879: cyclin-A [K06627]
* MDM2 (123843523): E3 ubiquitin-protein ligase Mdm2 [K06643; EC 2.3.2.27]
* FOXO1 (123839677): forkhead box protein O1 [K07201]
* RUNX1 (123863205): runt-related transcription factor 1 [K08367]
* RXRA (123850133): retinoid X receptor alpha [K08524]
* RXRG (123845902): retinoid X receptor gamma [K08526]
* PPARG (123833546): peroxisome proliferator-activated receptor gamma [K08530]
* NR4A3 (123849840): nuclear receptor subfamily 4 group A member 3 [K08559]
* BMP2K (123848468): BMP2 inducible kinase [K08854; EC 2.7.11.1]
* ATF1 (123843751): activating transcription factor 1 [K09053]
* CEBPA (123855520): CCAAT/enhancer binding protein (C/EBP), alpha [K09055]
* TCF3 (123863104): transcription factor E2-alpha [K09063]
* TFE3 (123846337): transcription factor E3 [K09105]
* MYCN (123850417): N-myc proto-oncogene protein [K09109]
* KMT2A (123857760): [histone H3]-lysine4 N-trimethyltransferase MLL1 [K09186; EC 2.1.1.354]
* WT1 (123856441): Wilms tumor protein 1 [K09234]
* HMGA2 (123837545): high mobility group AT-hook protein 2 [K09283]
* PAX8 (123851073): paired box protein 8 [K09293]
* TLX1 (123845540): T-cell leukemia homeobox protein 1 [K09340]
* PAX3 (123838485): paired box protein 3/7 [K09381]
* 129046488: paired box protein 3/7 [K09381]
* PAX5 (123849387): paired box protein 5 [K09383]
* ETV1 (123835526): ets translocation variant 1 [K09431]
* FLI1 (123857663): friend leukemia integration 1 transcription factor [K09436]
* SPI1 (123857167): transcription factor PU.1 [K09438]
* MITF (123833637): microphthalmia-associated transcription factor [K09455]
* TMPRSS2 (123834399): transmembrane protease serine 2 [K09633; EC 3.4.21.122]
* CXCL8 (123847611): interleukin 8 [K10030]
* CEBPB (123851891): CCAAT/enhancer binding protein (C/EBP), beta [K10048]
* RUNX1T1 (123858585): CBFA2/RNUX1 translocation partner 1 [K10053]
* PML (123861022): E3 SUMO-protein ligase PML [K10054; EC 2.3.2.-]
* JUP (123854009): junction plakoglobin [K10056]
* IGFBP3 (123835756): insulin-like growth factor-binding protein 3 [K10138]
* DDB2 (123857172): DNA damage-binding protein 2 [K10140]
* CCND2 (123844053): G1/S-specific cyclin-D2 [K10151]
* ZBTB17 (123860037): zinc finger and BTB domain-containing protein 17 [K10500]
* 123842549: histone H3 [K11253]
* NSD2 (123848773): [histone H3]-lysine36 N-dimethyltransferase NSD2 [K11424; EC 2.1.1.357]
* DOT1L (123834291): [histone H3]-lysine79 N-trimethyltransferase [K11427; EC 2.1.1.360]
* KDM6A (123845788): lysine-specific demethylase 6A [K11447; EC 1.14.11.68]
* JMJD1C (123846474): jumonji domain-containing protein 1C [K11449; EC 1.14.11.-]
* SIN3A (123860997): paired amphipathic helix protein Sin3a [K11644]
* FUS (123844672): RNA-binding protein FUS [K13098]
* BAK1 (123837644): Bcl-2 homologous antagonist/killer [K14021]
* NFKBIZ (123863346): NF-kappa-B inhibitor zeta [K14242]
* TAF15 (123854249): transcription initiation factor TFIID subunit 15 [K14651]
* MEN1 (123856996): menin [K14970]
* CCNT2 (123839471): cyclin T [K15188]
* CCNT1 (123843794): cyclin T [K15188]
* SLC45A3 (123845974): solute carrier family 45, member 3 [K15379]
* ARNT2 (123860825): aryl hydrocarbon receptor nuclear translocator 2 [K15589]
* ETV5 (123863541): ets translocation variant 5 [K15593]
* KLF3 (123848645): krueppel-like factor 3 [K15605]
* PBX3 (123849262): pre-B-cell leukemia transcription factor 3 [K15610]
* LMO2 (123857247): rhombotin-2 [K15612]
* MEIS1 (123851229): homeobox protein Meis1 [K15613]
* EYA1 (123858987): eyes absent homolog 1 [K15616; EC 3.1.3.48]
* LDB1 (123846793): LIM domain-binding protein 1 [K15617]
* SS18L1 (123851947): protein SSXT [K15623]
* SS18 (123852685): protein SSXT [K15623]
* 123843761: protein SSX [K15624]
* ASPSCR1 (123853652): tether containing UBX domain for GLUT4 [K15627]
* ID2 (123850804): DNA-binding protein inhibitor ID2 [K17693]
* DUSP6 (123843450): dual specificity protein phosphatase 6 [K21946; EC 3.1.3.16, 3.1.3.48]
* HOXA11 (123835961): homeobox protein Hox-A11 [K21951]
* BCL11B (123862502): B-cell lymphoma/leukemia 11B [K22046]
